Pathway: Phenylalanine metabolism - Streptomyces roseirectus
KEGG pathway sroi00360
Organism: Streptomyces roseirectus (Prokaryotes > Bacteria > Actinomycetota > Streptomyces)
Derived from the reference map by orthology, which does not show that the pathway is active here.
Class: Metabolism > Amino acid metabolism

## Trans-cinnamate degradation, trans-cinnamate => acetyl-CoA (module M00545, partly present)
Step 1: trans-Cinnamate => cis-3-(3-Carboxyethenyl)-3,5-cyclohexadiene-1,2-diol. trans-Cinnamate + Oxygen + NADH + H+ <=> cis-3-(3-Carboxyethenyl)-3,5-cyclohexadiene-1,2-diol + NAD+ (R06783, EC 1.14.12.19). Catalysed by 3-phenylpropionate/trans-cinnamate dioxygenase ferredoxin reductase component: IAG44_27835, IAG44_29665, IAG44_38970; 3-phenylpropionate/trans-cinnamate dioxygenase ferredoxin component: IAG44_30675, IAG44_36440, IAG44_37850.
Step 2: cis-3-(3-Carboxyethenyl)-3,5-cyclohexadiene-1,2-diol => trans-2,3-Dihydroxycinnamate. Reaction R06785. No gene is listed for this step.
Step 3: From the substrate of step 1: trans-Cinnamate => trans-3-Hydroxycinnamate. Reaction R06781. No gene is listed for this step.
Step 4: trans-3-Hydroxycinnamate => trans-2,3-Dihydroxycinnamate. trans-3-Hydroxycinnamate + Oxygen + NADH + H+ <=> trans-2,3-Dihydroxycinnamate + H2O + NAD+ (R06787, EC 1.14.13.127). Catalysed by 3-(3-hydroxy-phenyl)propionate hydroxylase: IAG44_36120, IAG44_10345.
Step 5: trans-2,3-Dihydroxycinnamate => 2-Hydroxy-6-ketononatrienedioate. Reaction R06788. No gene is listed for this step.
Step 6: 2-Hydroxy-6-ketononatrienedioate => 2-Hydroxy-2,4-pentadienoate. 2-Hydroxy-6-ketononatrienedioate + H2O <=> 2-Hydroxy-2,4-pentadienoate + Fumarate (R06789, EC 3.7.1.14). Catalysed by 2-hydroxy-6-oxonona-2,4-dienedioate hydrolase: IAG44_02095.
Step 7: 2-Hydroxy-2,4-pentadienoate => 4-Hydroxy-2-oxopentanoate. 2-Hydroxy-2,4-pentadienoate + H2O <=> 4-Hydroxy-2-oxopentanoate (R02601, EC 4.2.1.80). Catalysed by 2-keto-4-pentenoate hydratase: IAG44_01295, IAG44_02030.
Step 8: 4-Hydroxy-2-oxopentanoate => Acetaldehyde. Acetaldehyde + Pyruvate <=> 4-Hydroxy-2-oxopentanoate (R00750, EC 4.1.3.39). Catalysed by 4-hydroxy 2-oxovalerate aldolase: IAG44_17905, dmpG (IAG44_01285), IAG44_01910, dmpG (IAG44_02040).
Step 9: Acetaldehyde <=> Acetyl-CoA. Acetaldehyde + CoA + NAD+ <=> Acetyl-CoA + NADH + H+ (R00228, EC 1.2.1.10). Catalysed by acetaldehyde dehydrogenase: IAG44_01290, IAG44_02035.

## Phenylacetate degradation, phenylaxetate => acetyl-CoA/succinyl-CoA (module M00878, partly present)
Step 1: Phenylacetic acid => Phenylacetyl-CoA. ATP + Phenylacetic acid + CoA <=> AMP + Diphosphate + Phenylacetyl-CoA (R02539, EC 6.2.1.30). Catalysed by phenylacetate-CoA ligase: paaF (IAG44_02870).
Step 2: Phenylacetyl-CoA => 2-(1,2-Epoxy-1,2-dihydrophenyl)acetyl-CoA. Phenylacetyl-CoA + Oxygen + NADPH + H+ <=> 2-(1,2-Epoxy-1,2-dihydrophenyl)acetyl-CoA + H2O + NADP+ (R09838, EC 1.14.13.149). Catalysed by ring-1,2-phenylacetyl-CoA epoxidase subunit PaaB: paaB (IAG44_19875); ring-1,2-phenylacetyl-CoA epoxidase subunit PaaC: paaC (IAG44_19880); ring-1,2-phenylacetyl-CoA epoxidase subunit PaaD: paaJ (IAG44_19885); ring-1,2-phenylacetyl-CoA epoxidase subunit PaaE: IAG44_19890.
Step 3: 2-(1,2-Epoxy-1,2-dihydrophenyl)acetyl-CoA <=> 2-Oxepin-2(3H)-ylideneacetyl-CoA (R09837, EC 5.3.3.18). Catalysed by 2-(1,2-epoxy-1,2-dihydrophenyl)acetyl-CoA isomerase: IAG44_23320, IAG44_13630.
Step 4: 2-Oxepin-2(3H)-ylideneacetyl-CoA => 3-Oxo-5,6-dehydrosuberyl-CoA semialdehyde. Reaction R09836. No gene is listed for this step.
Step 5: 3-Oxo-5,6-dehydrosuberyl-CoA semialdehyde => 3-Oxo-5,6-dehydrosuberyl-CoA. Reaction R09820. No gene is listed for this step.
Step 6: 3-Oxo-5,6-dehydrosuberyl-CoA => 5-Carboxy-2-pentenoyl-CoA. 3-Oxo-5,6-dehydrosuberyl-CoA + CoA <=> 5-Carboxy-2-pentenoyl-CoA + Acetyl-CoA (R09839, EC 2.3.1.223). Catalysed by 2-(1,2-epoxy-1,2-dihydrophenyl)acetyl-CoA isomerase: IAG44_23320, IAG44_13630.
Step 7: 5-Carboxy-2-pentenoyl-CoA => (3S)-3-Hydroxyadipyl-CoA. 5-Carboxy-2-pentenoyl-CoA + H2O <=> (3S)-3-Hydroxyadipyl-CoA (R06942, EC 4.2.1.17). Catalysed by enoyl-CoA hydratase: IAG44_11860.
Step 8: (3S)-3-Hydroxyadipyl-CoA => 3-Oxoadipyl-CoA. (3S)-3-Hydroxyadipyl-CoA + NAD+ <=> 3-Oxoadipyl-CoA + NADH + H+ (R06941, EC 1.1.1.157). Catalysed by 3-hydroxybutyryl-CoA dehydrogenase: IAG44_19845, IAG44_32565, IAG44_35485, IAG44_07395.
Step 9: 3-Oxoadipyl-CoA => Succinyl-CoA. Reaction R00829. No gene is listed for this step.

## Further reactions
  2-Hydroxy-6-oxonona-2,4-diene-1,9-dioate => Succinate + 2-Hydroxy-2,4-pentadienoate. 2-Hydroxy-2,4-pentadienoate + Succinate <=> 2-Hydroxy-6-oxonona-2,4-diene-1,9-dioate + H2O (R02603, EC 3.7.1.14). Catalysed by 2-hydroxy-6-oxonona-2,4-dienedioate hydrolase: IAG44_02095.
  3-(3-Hydroxyphenyl)propanoic acid => 3-(2,3-Dihydroxyphenyl)propanoate. 3-(3-Hydroxyphenyl)propanoic acid + Oxygen + NADH + H+ <=> 3-(2,3-Dihydroxyphenyl)propanoate + H2O + NAD+ (R06786, EC 1.14.13.127). Catalysed by 3-(3-hydroxy-phenyl)propionate hydroxylase: IAG44_36120, IAG44_10345.
  Phenylpropanoate => cis-3-(Carboxy-ethyl)-3,5-cyclo-hexadiene-1,2-diol. Phenylpropanoate + Oxygen + NADH + H+ <=> cis-3-(Carboxy-ethyl)-3,5-cyclo-hexadiene-1,2-diol + NAD+ (R06782, EC 1.14.12.19). Catalysed by 3-phenylpropionate/trans-cinnamate dioxygenase ferredoxin reductase component: IAG44_27835, IAG44_29665, IAG44_38970; 3-phenylpropionate/trans-cinnamate dioxygenase ferredoxin component: IAG44_30675, IAG44_36440, IAG44_37850.
  Phenylpyruvate <=> L-Phenylalanine. L-Phenylalanine + 2-Oxoglutarate <=> Phenylpyruvate + L-Glutamate (R00694, EC 2.6.1.1, 2.6.1.9). Catalysed by aspartate aminotransferase: IAG44_16160; histidinol-phosphate aminotransferase: hisC (IAG44_20970), IAG44_29935, IAG44_31115.
  Phenylpyruvate => 2-Hydroxyphenylacetate. Phenylpyruvate + Oxygen <=> 2-Hydroxyphenylacetate + CO2 (R01372, EC 1.13.11.27). Catalysed by 4-hydroxyphenylpyruvate dioxygenase: hppD (IAG44_42075).
  2-Phenylacetamide => Phenylacetic acid. 2-Phenylacetamide + H2O <=> Phenylacetic acid + Ammonia (R02540, EC 3.5.1.4). Catalysed by amidase: IAG44_35090, IAG44_41950, IAG44_42870.
  L-Phenylalanine => 2-Phenylacetamide. L-Phenylalanine + Oxygen <=> 2-Phenylacetamide + CO2 (R00698, EC 1.11.1.21). Catalysed by catalase-peroxidase: katG (IAG44_16805).
  L-Phenylalanine => Phenethylamine. L-Phenylalanine <=> Phenethylamine + CO2 (R00699, EC 4.1.1.28). Catalysed by aromatic-L-amino-acid/L-tryptophan decarboxylase: IAG44_40920.
  Phenethylamine <=> Phenylacetaldehyde. Phenethylamine + Oxygen + H2O <=> Phenylacetaldehyde + Ammonia + Hydrogen peroxide (R02613, EC 1.4.3.4). Catalysed by monoamine oxidase: IAG44_23355, IAG44_00275.
  Phenylethyl alcohol <=> Phenylacetaldehyde. Phenylethyl alcohol + NAD+ <=> Phenylacetaldehyde + NADH + H+ (R02611, EC 1.1.1.90). Catalysed by aryl-alcohol dehydrogenase: IAG44_34845, IAG44_36775.
